Organism: Simplicispira metamorpha. Proteins placed by automatic annotation (unreviewed entries).

Sub-pathway: protein N(6)-(lipoyl)lysine from octanoyl-[acyl-carrier-protein]
Step 1 of 2: lipoyl(octanoyl) transferase (EC 2.3.1.181). Genes: lipB (EV674_101169, A0A4R2NH92)
  octanoyl-[ACP] + L-lysyl-[protein] = N(6)-octanoyl-L-lysyl-[protein] + holo-[ACP] + H(+) [RHEA:17665]
Step 2 of 2: lipoyl synthase (EC 2.8.1.8). Genes: lipA (EV674_101170, A0A4R2NH95)
  [[Fe-S] cluster scaffold protein carrying a second [4Fe-4S](2+) cluster] + N(6)-octanoyl-L-lysyl-[protein] + 2 oxidized [2Fe-2S]-[ferredoxin] + 2 S-adenosyl-L-methionine + 4 H(+) = [[Fe-S] cluster scaffold protein] + N(6)-[(R)-dihydrolipoyl]-L-lysyl-[protein] + 4 Fe(3+) + 2 hydrogen sulfide + 2 5'-deoxyadenosine + 2 L-methionine + 2 reduced [2Fe-2S]-[ferredoxin] [RHEA:16585]

Pathway: protein lipoylation via endogenous pathway (protein modification) in Simplicispira metamorpha.
